UDP-alpha-D-glucuronate biosynthesis in Malassezia globosa CBS 7966

Class: Nucleotide-sugar biosynthesis. Proteins placed by automatic annotation (unreviewed entries).

Sub-pathway: UDP-alpha-D-glucuronate from UDP-alpha-D-glucose
Step 1 of 1: UDP-glucose 6-dehydrogenase (EC 1.1.1.22). Genes: MGL_2955 (A8Q6G0)
  UDP-alpha-D-glucose + 2 NAD(+) + H2O = UDP-alpha-D-glucuronate + 2 NADH + 3 H(+) [RHEA:23596]
